Protein homeostasis > ubiquitin-proteasome system > ubiquitin-fold protein deconjugation > RUB deconjugation > deneddylase activities > hydrolase (UCH3)
Triticum dicoccoides, MapMan bin assignment (PLAZA 5.0)

Identifier: 19.2.3.3.2.2
Parent bin: Protein homeostasis > ubiquitin-proteasome system > ubiquitin-fold protein deconjugation > RUB deconjugation > deneddylase activities

Genes assigned to this bin (6):
LOC119365105, LOC119323439, TRIDC2BG082230, LOC119352303, LOC119317315, TRIDC2AG056780
